EMBL GEMs Gracilibacillus halophilus YIM C55 5: 4 hydroxyphenylacetate catabolism
Organism: Gracilibacillus halophilus YIM C55 5
6 reactions and 1 gene.
The model file names no subsystems; reactions are grouped by the subsystem or pathway that their identifiers have in BiGG, VMH, KEGG or MetaCyc, so a group may be only a fragment of its pathway.

- Flavin adenine dinucleotide reduced + O2 + 4-Hydroxyphenylacetate => Flavin adenine dinucleotide oxidized + H2O + 3-4-Dihydroxyphenylacetate in the cytosol. 4 hydroxyphenylacetate 3 monooxygenase FADH2 (EC 1.14.14.9), no gene assigned.
- O2 + 3-4-Dihydroxyphenylacetate => H+ + 2-Hydroxy-5-carboxymethylmuconate-Semialdehyde in the cytosol. 3 4 dihydroxyphenylacetate 2 3 dioxygenase (EC 1.13.11.15), no gene assigned.
- H2O + Nicotinamide adenine dinucleotide + 2-Hydroxy-5-carboxymethylmuconate-Semialdehyde => 2 H+ + Nicotinamide adenine dinucleotide - reduced + 5-Carboxymethyl-2-hydroxymuconate in the cytosol. 4 carboxy 2 hydroxymuconate 6 semialdehyde dehydrogenase (EC 1.2.1.60), no gene assigned.
- H+ + 5-Carboxy-2-oxohept-3-enedioate => CO2 + 2-Hydroxyhepta-2-4-dienedioate in the cytosol. 5 carboxy 2 oxohept 3 enedioate decarboxylation, encoded by WP_003470967.1.
- H2O + 2-Hydroxyhepta-2-4-dienedioate => 4-Hydroxy-2-ketopimelate in the cytosol. 2hh24dd hydratase, no gene assigned.
- 4-Hydroxy-2-ketopimelate => Pyruvate + Succinic semialdehyde in the cytosol. 4h2kpi Lyase (EC 4.1.2.52), no gene assigned.